Pathway: O-Antigen nucleotide sugar biosynthesis - Streptomyces alfalfae
KEGG pathway ssia00541
Organism: Streptomyces alfalfae (Prokaryotes > Bacteria > Actinomycetota > Streptomyces)
Genes are placed on KEGG's reference pathway by orthology. The organism may not use every step.
Class: Metabolism > Glycan biosynthesis and metabolism

dTDP-L-Rha biosynthesis, Glc-1P => dTDP-L-Rha (module M00793, complete in this genome)
Step 1: D-Glucose 1-phosphate => dTDP-glucose. dTTP + D-Glucose 1-phosphate <=> Diphosphate + dTDP-glucose (R02328, EC 2.7.7.24). Catalysed by glucose-1-phosphate thymidylyltransferase: A7J05_03445, A7J05_07965.
Step 2: dTDP-glucose => dTDP-4-oxo-6-deoxy-D-glucose. dTDP-glucose <=> dTDP-4-oxo-6-deoxy-D-glucose + H2O (R06513, EC 4.2.1.46). Catalysed by dTDP-glucose 4,6-dehydratase: A7J05_03440, A7J05_07960, A7J05_08125, A7J05_08185.
Step 3: dTDP-4-oxo-6-deoxy-D-glucose <=> dTDP-4-dehydro-beta-L-rhamnose (R06514, EC 5.1.3.13). Catalysed by dTDP-4-dehydrorhamnose 3,5-epimerase: A7J05_09405.
Step 4: dTDP-4-dehydro-beta-L-rhamnose => dTDP-L-rhamnose. dTDP-L-rhamnose + NADP+ <=> dTDP-4-dehydro-beta-L-rhamnose + NADPH + H+ (R02777, EC 1.1.1.133). Catalysed by dTDP-4-dehydrorhamnose reductase: A7J05_07955.

ADP-LDmanHep biosynthesis, sedoheptulose-7P => ADP-LDmanHep (module M00064, partly present)
Step 1: Sedoheptulose 7-phosphate <=> D-glycero-beta-D-manno-Heptose 7-phosphate (R05645, EC 5.3.1.28). Catalysed by D-sedoheptulose 7-phosphate isomerase: A7J05_08150.
Step 2: D-glycero-beta-D-manno-Heptose 7-phosphate => D-glycero-beta-D-manno-Heptose 1,7-bisphosphate. ATP + D-glycero-beta-D-manno-Heptose 7-phosphate <=> ADP + D-glycero-beta-D-manno-Heptose 1,7-bisphosphate (R05646, EC 2.7.1.167). Catalysed by D-beta-D-heptose 7-phosphate kinase / D-beta-D-heptose 1-phosphate adenosyltransferase: A7J05_08145.
Step 3: D-glycero-beta-D-manno-Heptose 1,7-bisphosphate => D-glycero-beta-D-manno-Heptose 1-phosphate. D-glycero-beta-D-manno-Heptose 1,7-bisphosphate + H2O <=> D-glycero-beta-D-manno-Heptose 1-phosphate + Orthophosphate (R05647, EC 3.1.3.82). Catalysed by D-glycero-D-manno-heptose 1,7-bisphosphate phosphatase: A7J05_08170.
Step 4: D-glycero-beta-D-manno-Heptose 1-phosphate => ADP-D-glycero-beta-D-manno-heptose. ATP + D-glycero-beta-D-manno-Heptose 1-phosphate <=> Diphosphate + ADP-D-glycero-beta-D-manno-heptose (R05644, EC 2.7.7.70). Catalysed by D-beta-D-heptose 7-phosphate kinase / D-beta-D-heptose 1-phosphate adenosyltransferase: A7J05_08145.
Step 5: ADP-D-glycero-beta-D-manno-heptose => ADP-L-glycero-beta-D-manno-heptose. Reaction R05176. No gene is listed for this step.

GDP-DDmanHep biosynthesis, sedoheptulose-7P => GDP-DDmanHep (module M01028, partly present)
Step 1: Sedoheptulose 7-phosphate <=> D-glycero-alpha-D-manno-Heptose 7-phosphate (R09769, EC 5.3.1.28). Catalysed by D-sedoheptulose 7-phosphate isomerase: A7J05_08150.
Step 2: D-glycero-alpha-D-manno-Heptose 7-phosphate => D-glycero-alpha-D-manno-Heptose 1,7-bisphosphate. Reaction R09770. No gene is listed for this step.
Step 3: D-glycero-alpha-D-manno-Heptose 1,7-bisphosphate => D-glycero-alpha-D-manno-Heptose 1-phosphate. D-glycero-alpha-D-manno-Heptose 1,7-bisphosphate + H2O <=> D-glycero-alpha-D-manno-Heptose 1-phosphate + Orthophosphate (R09771, EC 3.1.3.83). Catalysed by D-glycero-D-manno-heptose 1,7-bisphosphate phosphatase: A7J05_08170.
Step 4: D-glycero-alpha-D-manno-Heptose 1-phosphate => GDP-D-glycero-alpha-D-manno-heptose. Reaction R09772. No gene is listed for this step.

Further reactions
- UDP-glucose => UDP-glucuronate. UDP-glucose + H2O + 2 NAD+ <=> UDP-glucuronate + 2 NADH + 2 H+ (R00286, EC 1.1.1.22). Catalysed by UDPglucose 6-dehydrogenase: A7J05_21645.
- N-Acetyl-D-mannosamine 6-phosphate <=> N-Acetylneuraminate 9-phosphate. N-Acetylneuraminate 9-phosphate + Orthophosphate <=> N-Acetyl-D-mannosamine 6-phosphate + Phosphoenolpyruvate + H2O (R04435, EC 2.5.1.56). Catalysed by N-acetylneuraminate synthase: A7J05_14200.
- D-Glucose 1-phosphate <=> CDP-glucose. CTP + D-Glucose 1-phosphate <=> Diphosphate + CDP-glucose (R00956, EC 2.7.7.33). Catalysed by glucose-1-phosphate cytidylyltransferase: A7J05_09370.
- UDP-N-acetyl-alpha-D-glucosamine => UDP-N-acetyl-2-amino-2-deoxy-D-glucuronate. UDP-N-acetyl-alpha-D-glucosamine + 2 NAD+ + H2O <=> UDP-N-acetyl-2-amino-2-deoxy-D-glucuronate + 2 NADH + 2 H+ (R00421, EC 1.1.1.136). Catalysed by UDP-N-acetyl-D-glucosamine dehydrogenase: A7J05_14720.
- N-Acetyl-D-mannosamine => N-Acetylneuraminate. N-Acetylneuraminate + Orthophosphate <=> N-Acetyl-D-mannosamine + Phosphoenolpyruvate + H2O (R01804, EC 2.5.1.56). Catalysed by N-acetylneuraminate synthase: A7J05_14200.
- D-Mannose 1-phosphate <=> GDP-mannose. GTP + D-Mannose 1-phosphate <=> Diphosphate + GDP-mannose (R00885, EC 2.7.7.13). Catalysed by mannose-1-phosphate guanylyltransferase: A7J05_21710; mannose-1-phosphate guanylyltransferase / phosphomannomutase: A7J05_30135.
- D-Glucose 1-phosphate <=> UDP-glucose. UTP + D-Glucose 1-phosphate <=> Diphosphate + UDP-glucose (R00289, EC 2.7.7.9). Catalysed by UTP--glucose-1-phosphate uridylyltransferase: A7J05_04390, A7J05_20735.
- N-Acetyl-alpha-D-glucosamine 1-phosphate => UDP-N-acetyl-alpha-D-glucosamine. UTP + N-Acetyl-alpha-D-glucosamine 1-phosphate <=> Diphosphate + UDP-N-acetyl-alpha-D-glucosamine (R00416, EC 2.7.7.23). Catalysed by bifunctional UDP-N-acetylglucosamine pyrophosphorylase / glucosamine-1-phosphate N-acetyltransferase: A7J05_21105.

Compounds on the reference map, across all species
UDP-glucose; UDP-N-acetyl-alpha-D-glucosamine; GDP-mannose; D-Glucose 1-phosphate; CMP-N-acetylneuraminate; UDP-glucuronate; D-Ribulose 5-phosphate; UDP-N-acetyl-D-galactosamine; N-Acetylneuraminate; D-Mannose 6-phosphate; GDP-L-fucose; CDP-glucose; D-Mannose 1-phosphate; N-Acetyl-D-mannosamine; dTDP-4-dehydro-beta-L-rhamnose; dTDP-glucose; Ferricytochrome b5; Ferrocytochrome b5; D-Arabinose 5-phosphate; UDP-N-acetyl-D-mannosamine; 3-Deoxy-D-manno-octulosonate; CDP-4-dehydro-6-deoxy-D-glucose; GDP-4-dehydro-6-deoxy-D-mannose; CDP-abequose; UDP-L-rhamnose; UDP-L-iduronate; GDP-6-deoxy-D-talose; GDP-6-deoxy-D-mannose; dTDP-6-deoxy-beta-L-talose; dTDP-L-rhamnose; N-Glycoloyl-neuraminate; CDP-3,6-dideoxy-D-glucose; CDP-3,6-dideoxy-D-mannose; CMP-N-glycoloylneuraminate; UDP-4-dehydro-6-deoxy-D-glucose; CMP-3-deoxy-D-manno-octulosonate; N-Acetyl-D-mannosamine 6-phosphate; dTDP-4-amino-4,6-dideoxy-D-glucose; CDP-4-dehydro-3,6-dideoxy-D-glucose; dTDP-4-amino-4,6-dideoxy-D-galactose; 3-Deoxy-D-manno-octulosonate 8-phosphate; N-Acetyl-alpha-D-glucosamine 1-phosphate; UDP-N-acetyl-2-amino-2-deoxy-D-glucuronate; UDP-2-acetamido-4-dehydro-2,6-dideoxyglucose; UDP-2-acetamido-4-amino-2,4,6-trideoxy-alpha-D-glucose; Sedoheptulose 7-phosphate; dTDP-4-acetamido-4,6-dideoxy-D-glucose; UDP-N-acetyl-D-mannosaminouronate; N-Acetylneuraminate 9-phosphate; ADP-D-glycero-beta-D-manno-heptose; ADP-L-glycero-beta-D-manno-heptose; dTDP-D-fucose; D-glycero-beta-D-manno-Heptose 7-phosphate; D-glycero-beta-D-manno-Heptose 1-phosphate; D-glycero-beta-D-manno-Heptose 1,7-bisphosphate; dTDP-4-oxo-6-deoxy-D-glucose; dTDP-3-oxo-6-deoxy-D-glucose; dTDP-3-amino-3,6-dideoxy-D-glucose; UDP-N-acetyl-D-galactosaminuronic acid; UDP-L-Ara4N; UDP-L-Ara4FN; UDP-L-Ara4O; Undecaprenyl phosphate alpha-L-Ara4FN; Undecaprenyl phosphate alpha-L-Ara4N; CDP-4-dehydro-3,6-dideoxy-D-glucose epimer; CDP-ascarylose; UDP-4-keto-rhamnose; UDP-2,3-diacetamido-2,3-dideoxy-alpha-D-glucuronate; UDP-2,3-diacetamido-2,3-dideoxy-alpha-D-mannuronate; UDP-2-acetamido-2,6-dideoxy-beta-L-arabino-hexos-4-ulose; D-glycero-alpha-D-manno-Heptose 7-phosphate; D-glycero-alpha-D-manno-Heptose 1,7-bisphosphate; D-glycero-alpha-D-manno-Heptose 1-phosphate; GDP-D-glycero-alpha-D-manno-heptose; dTDP-3-amino-3,6-dideoxy-alpha-D-galactopyranose; dTDP-3-dehydro-6-deoxy-alpha-D-galactopyranose; UDP-4-amino-4,6-dideoxy-N-acetyl-beta-L-altrosamine; UDP-2,4-bis(acetamido)-2,4,6-trideoxy-beta-L-altropyranose; 2,4-Bis(acetamido)-2,4,6-trideoxy-beta-L-altropyranose; Pseudaminic acid; CMP-pseudaminic acid; dTDP-3-acetamido-3,6-dideoxy-alpha-D-galactopyranose; UDP-N,N'-diacetylbacillosamine; UDP-2-acetamido-3-amino-2,3-dideoxy-alpha-D-glucuronate; UDP-2-acetamido-2-deoxy-alpha-D-ribo-hex-3-uluronate; dTDP-4-acetamido-4,6-dideoxy-alpha-D-galactose; N,N'-Diacetyllegionaminate; CMP-N,N'-diacetyllegionaminate; 2,4-Diacetamido-2,4,6-trideoxy-D-mannopyranose; GDP-4-dehydro-3,6-dideoxy-alpha-D-mannose; GDP-beta-L-colitose; GDP-4-amino-4,6-dideoxy-alpha-D-mannose; GDP-4-acetamido-4,6-dideoxy-alpha-D-mannose; dTDP-alpha-D-fucofuranose; UDP-2-acetamido-2,6-dideoxy-beta-L-talose; UDP-2-acetamido-2,6-dideoxy-beta-L-lyxo-4-hexulose; UDP-N-acetyl-beta-L-fucosamine; 3-Deoxy-D-glycero-D-galacto-non-2-ulopyranosonate; 3-Deoxy-D-glycero-D-galacto-non-2-ulopyranosonate 9-phosphate; CMP-3-deoxy-D-glycero-D-galacto-non-2-ulopyranosonate; UDP-2-acetamido-2-deoxy-alpha-D-galacturonamide; UDP-2,3-dideoxy-2-acetamido-3-acetamidino-alpha-D-mannuronic acid; UDP-2-acetamido-4-(D-alanylamino)-2,4,6-trideoxy-alpha-D-glucopyranose; UDP-2-acetamido-4-(D-alanylamino)-2,4,6-trideoxy-alpha-D-mannopyranose; 2-Acetamido-4-(D-alanylamino)-2,4,6-trideoxy-D-mannopyranose; 5-N-Acetyl-7-N-(D-alanyl)-legionaminic acid; CMP-5-N-acetyl-7-N-(D-alanyl)-legionaminic acid; UDP-2,4-diacetamido-2,4,6-trideoxy-beta-L-idose; UDP-2,4-diacetamido-2,4,6-trideoxy-beta-L-gulose; 2,4-Diacetamido-2,4,6-trideoxy-beta-L-gulose; 5,7-Diacetamido-3,5,7,9-tetradeoxy-L-glycero-D-galacto-non-2-ulosonic acid; CMP-5,7-diacetamido-3,5,7,9-tetradeoxy-L-glycero-D-galacto-non-2-ulosonic acid; dTDP-3-acetamido-3,6-dideoxy-alpha-D-glucose; UDP-2-acetamido-2,6-dideoxy-alpha-D-galactose; UDP-2-acetamido-2,6-dideoxy-alpha-D-glucose; UDP-2,6-dideoxy-2-acetamidino-beta-L-galactose; UDP-4-amino-4,6-dideoxy-N-acetyl-beta-L-idosamine; GDP-N-formyl-alpha-D-perosamine; UDP-2-acetamido-4-amino-2,4,6-trideoxy-D-galactose; UDP-2-acetamido-2-deoxy-L-altruronic acid; UDP-N-acetyl-alpha-D-xylosamine; UDP-yelosamine

Modules complete in this genome
- dTDP-L-Rha biosynthesis, Glc-1P => dTDP-L-Rha (M00793)

Related pathways
- Pentose phosphate pathway; Fructose and mannose metabolism; Amino sugar and nucleotide sugar metabolism
